Tetrahydrofolylpolyglutamate biosynthesis in Aspergillus felis

Class: Cofactor biosynthesis. Proteins placed by automatic annotation (unreviewed entries).

Member: tetrahydrofolate synthase (EC 6.3.2.17). Genes: CNMCM7691_009691 (A0A8H6QN92), CNMCM7691_001372 (A0A8H6R068)
  (6S)-5,6,7,8-tetrahydrofolyl-(gamma-L-Glu)(n) + L-glutamate + ATP = (6S)-5,6,7,8-tetrahydrofolyl-(gamma-L-Glu)(n+1) + ADP + phosphate + H(+) [RHEA:10580]
Member: dihydrofolate synthase (EC 6.3.2.12). Genes: CNMCM7691_007620 (A0A8H6UWX4)
  7,8-dihydropteroate + L-glutamate + ATP = 7,8-dihydrofolate + ADP + phosphate + H(+) [RHEA:23584]
